A KEGG organism pathway
Organism: Virgibacillus salarius (Prokaryotes > Bacteria > Bacilli > Virgibacillus)
Genes are placed on KEGG's reference pathway by orthology. The organism may not use every step.
Only part of this genome's gene assignments is listed here.

## Genes
* narI (PD280_17175): nitrate reductase gamma subunit [K00374; EC 1.7.5.1, 1.7.99.-]
* wecB (PD280_09545): UDP-N-acetylglucosamine 2-epimerase (non-hydrolysing) [K01791; EC 5.1.3.14]
* glnA (PD280_17595): glutamine synthetase [K01915; EC 6.3.1.2]
* dnaA (PD280_06525): chromosomal replication initiator protein [K02313]
* flgM (PD280_12170): negative regulator of flagellin synthesis FlgM [K02398]
* hag (PD280_11920): flagellin [K02406]
* motA (PD280_11980): chemotaxis protein MotA [K02556]
* motP (PD280_13710): chemotaxis protein MotA [K02556]
* rpoN (PD280_12560): RNA polymerase sigma-54 factor [K03092]
* csrA (PD280_12200): carbon storage regulator [K03563]
* dltD (PD280_07485): D-alanine transfer protein [K03740]
* yycF (PD280_06915): two-component system, OmpR family, response regulator VicR [K07668]
* spo0A (PD280_15665): two-component system, response regulator, stage 0 sporulation protein A [K07699]
* PD280_07225: sensor histidine kinase [K07704; EC 2.7.13.3]
* PD280_12285: sensor histidine kinase [K07718; EC 2.7.13.3]
* PD280_04595: ABC transporter permease [K09813]
* PD280_04585: ABC transporter ATP-binding protein [K09814; EC 7.6.2.-]
* PD280_12825: PspA/IM30 family protein [K11620]
* liaF (PD280_12830): lia operon protein LiaF [K11622]
* liaF (PD280_20900): lia operon protein LiaF [K11622]
* dltC (PD280_07480): D-alanine--poly(phosphoribitol) ligase subunit 2 [K14188; EC 6.1.1.13]

Name of this pathway: Two-component system - Virgibacillus salarius
KEGG pathway vss02020
Class: Environmental Information Processing > Signal transduction

Two-component signal transduction systems enable bacteria to sense, respond, and adapt to changes in their environment or in their intracellular state. Each two-component system consists of a sensor protein-histidine kinase (HK) and a response regulator (RR). In the prototypical two-component pathway, the sensor HK phosphorylates its own conserved His residue in response to a signal(s) in the environment. Subsequently, the phosphoryl group of HK is transferred onto a specific Asp residue on the RR. The activated RR can then effect changes in cellular physiology, often by regulating gene expression. Two-component pathways thus often enable cells to sense and respond to stimuli by inducing changes in transcription.
